Histidine metabolism - Janthinobacterium sp. HH102
KEGG pathway jah00340
Organism: Janthinobacterium sp. HH102 (Prokaryotes > Bacteria > Betaproteobacteria > Janthinobacterium)
Derived from the reference map by orthology, which does not show that the pathway is active here.
Class: Metabolism > Amino acid metabolism

[Histidine biosynthesis, PRPP => histidine (module M00026, complete in this genome)]
(1) 5-Phospho-alpha-D-ribose 1-diphosphate <=> 1-(5-Phospho-D-ribosyl)-ATP. 1-(5-Phospho-D-ribosyl)-ATP + Diphosphate <=> ATP + 5-Phospho-alpha-D-ribose 1-diphosphate (R01071, EC 2.4.2.17). Catalysed by ATP phosphoribosyltransferase: hisG (JAB4_001150); ATP phosphoribosyltransferase regulatory subunit: hisZ (JAB4_043200).
(2) 1-(5-Phospho-D-ribosyl)-ATP => Phosphoribosyl-AMP. 1-(5-Phospho-D-ribosyl)-ATP + H2O <=> Phosphoribosyl-AMP + Diphosphate (R04035, EC 3.6.1.31). Catalysed by phosphoribosyl-ATP pyrophosphohydrolase: hisE (JAB4_001060).
(3) Phosphoribosyl-AMP => 5-(5-Phospho-D-ribosylaminoformimino)-1-(5-phosphoribosyl)-imidazole-4-carboxamide. Phosphoribosyl-AMP + H2O <=> 5-(5-Phospho-D-ribosylaminoformimino)-1-(5-phosphoribosyl)-imidazole-4-carboxamide (R04037, EC 3.5.4.19). Catalysed by phosphoribosyl-AMP cyclohydrolase: hisI (JAB4_001070).
(4) 5-(5-Phospho-D-ribosylaminoformimino)-1-(5-phosphoribosyl)-imidazole-4-carboxamide <=> N-(5'-Phospho-D-1'-ribulosylformimino)-5-amino-1-(5''-phospho-D-ribosyl)-4-imidazolecarboxamide (R04640, EC 5.3.1.16). Catalysed by phosphoribosylformimino-5-aminoimidazole carboxamide ribotide isomerase: hisA (JAB4_001090).
(5) N-(5'-Phospho-D-1'-ribulosylformimino)-5-amino-1-(5''-phospho-D-ribosyl)-4-imidazolecarboxamide => D-erythro-1-(Imidazol-4-yl)glycerol 3-phosphate. N-(5'-Phospho-D-1'-ribulosylformimino)-5-amino-1-(5''-phospho-D-ribosyl)-4-imidazolecarboxamide + L-Glutamine <=> D-erythro-1-(Imidazol-4-yl)glycerol 3-phosphate + 1-(5'-Phosphoribosyl)-5-amino-4-imidazolecarboxamide + L-Glutamate (R04558, EC 4.3.2.10). Catalysed by imidazole glycerol-phosphate synthase subunit HisF: hisF (JAB4_001080); imidazole glycerol-phosphate synthase subunit HisH: hisH (JAB4_001100).
(6) D-erythro-1-(Imidazol-4-yl)glycerol 3-phosphate => 3-(Imidazol-4-yl)-2-oxopropyl phosphate. D-erythro-1-(Imidazol-4-yl)glycerol 3-phosphate <=> 3-(Imidazol-4-yl)-2-oxopropyl phosphate + H2O (R03457, EC 4.2.1.19). Catalysed by imidazoleglycerol-phosphate dehydratase: hisB (JAB4_001110).
(7) 3-(Imidazol-4-yl)-2-oxopropyl phosphate <=> L-Histidinol phosphate. L-Histidinol phosphate + 2-Oxoglutarate <=> 3-(Imidazol-4-yl)-2-oxopropyl phosphate + L-Glutamate (R03243, EC 2.6.1.9). Catalysed by histidinol-phosphate aminotransferase: hisC2 (JAB4_001120), hisC_3 (JAB4_016730), hisC_6 (JAB4_021480).
(8) L-Histidinol phosphate => L-Histidinol. Reaction R03013. No gene is listed for this step.
(9) L-Histidinol => L-Histidinal. L-Histidinol + NAD+ <=> L-Histidinal + NADH + H+ (R03012, EC 1.1.1.23). Catalysed by histidinol dehydrogenase: hisD (JAB4_001140).
(10) L-Histidinal => L-Histidine. L-Histidinal + H2O + NAD+ <=> L-Histidine + NADH + H+ (R01163, EC 1.1.1.23). Catalysed by histidinol dehydrogenase: hisD.

[Histidine degradation, histidine => N-formiminoglutamate => glutamate (module M00045, complete in this genome)]
(1) L-Histidine => Urocanate. L-Histidine <=> Urocanate + Ammonia (R01168, EC 4.3.1.3). Catalysed by histidine ammonia-lyase: hutH (JAB4_053250).
(2) Urocanate => 4-Imidazolone-5-propanoate. 4-Imidazolone-5-propanoate <=> Urocanate + H2O (R02914, EC 4.2.1.49). Catalysed by urocanate hydratase: hutU (JAB4_053260).
(3) 4-Imidazolone-5-propanoate => N-Formimino-L-glutamate. 4-Imidazolone-5-propanoate + H2O <=> N-Formimino-L-glutamate (R02288, EC 3.5.2.7). Catalysed by imidazolonepropionase: hutI_2 (JAB4_053210).
(4) N-Formimino-L-glutamate => N-Formyl-L-glutamate. N-Formimino-L-glutamate + H2O <=> N-Formyl-L-glutamate + Ammonia (R02286, EC 3.5.3.13). Catalysed by formimidoylglutamate deiminase: JAB4_053230.
(5) N-Formyl-L-glutamate => L-Glutamate. N-Formyl-L-glutamate + H2O <=> Formate + L-Glutamate (R00525, EC 3.5.1.68). Catalysed by N-formylglutamate deformylase: JAB4_053240.

[Further reactions]
  L-Histidine => Hercynine. L-Histidine + 3 S-Adenosyl-L-methionine + H+ <=> Hercynine + 3 S-Adenosyl-L-homocysteine (R01169, EC 2.1.1.44). Catalysed by L-histidine Nalpha-methyltransferase: egtD (JAB4_025550).
  Imidazole-4-acetaldehyde => Imidazole-4-acetate. Imidazole-4-acetaldehyde + NAD+ + H2O <=> Imidazole-4-acetate + NADH + H+ (R04065, EC 1.2.1.3). Catalysed by aldehyde dehydrogenase (NAD+): betB (JAB4_012790).

[Modules complete in this genome]
  Histidine biosynthesis, PRPP => histidine (M00026)
  Histidine degradation, histidine => N-formiminoglutamate => glutamate (M00045)
